# Biotin metabolism - Tenacibaculum platacis
KEGG pathway tplt00780
Organism: Tenacibaculum platacis (Prokaryotes > Bacteria > Bacteroidota > Tenacibaculum)
Projected from a reference pathway through KEGG orthologs, so not all of it need apply to this organism.
Only part of this genome's gene assignments is listed here.
Class: Metabolism > Metabolism of cofactors and vitamins

Biotin biosynthesis, pimeloyl-ACP/CoA => biotin (module M00123, complete in this genome):
(1) Pimeloyl-[acyl-carrier protein] => 8-Amino-7-oxononanoate. Reaction R10124.
(2) New starting compound: Pimeloyl-CoA => 8-Amino-7-oxononanoate. Reaction R03210.
(3) 8-Amino-7-oxononanoate => 7,8-Diaminononanoate. S-Adenosyl-L-methionine + 8-Amino-7-oxononanoate <=> S-Adenosyl-4-methylthio-2-oxobutanoate + 7,8-Diaminononanoate (R03231, EC 2.6.1.62). Catalysed by adenosylmethionine---8-amino-7-oxononanoate aminotransferase: bioA (T19A05C_2095).
(4) 7,8-Diaminononanoate => Dethiobiotin. ATP + 7,8-Diaminononanoate + CO2 <=> ADP + Orthophosphate + Dethiobiotin (R03182, EC 6.3.3.3). Catalysed by dethiobiotin synthetase: bioD (T19A05C_2094).
(5) Dethiobiotin => Biotin. Dethiobiotin + Sulfur donor + 2 S-Adenosyl-L-methionine + 2 e- + 2 H+ <=> Biotin + 2 L-Methionine + 2 5'-Deoxyadenosine (R01078, EC 2.8.1.6). Catalysed by biotin synthase: bioB (T19A05C_2101).

Further reactions:
Malonyl-[acp] methyl ester => 3-Ketoglutaryl-[acp] methyl ester. Malonyl-[acp] methyl ester + Malonyl-[acyl-carrier protein] <=> 3-Ketoglutaryl-[acp] methyl ester + CO2 + Acyl-carrier protein (R10115, EC 2.3.1.179). Catalysed by 3-oxoacyl-[acyl-carrier-protein] synthase II: fabF (T19A05C_2690).
Glutaryl-[acp] methyl ester => 3-Ketopimeloyl-[acp] methyl ester. Glutaryl-[acp] methyl ester + Malonyl-[acyl-carrier protein] <=> 3-Ketopimeloyl-[acp] methyl ester + CO2 + Acyl-carrier protein (R10119, EC 2.3.1.179). Catalysed by 3-oxoacyl-[acyl-carrier-protein] synthase II: fabF.
8-Amino-7-(carboxyamino)nonanoate => Dethiobiotin. 8-Amino-7-(carboxyamino)nonanoate + ATP <=> Dethiobiotin + ADP + Orthophosphate (R12934, EC 6.3.3.3). Catalysed by dethiobiotin synthetase: bioD.

Modules complete in this genome:
Biotin biosynthesis, pimeloyl-ACP/CoA => biotin (M00123)
